Organism: Vaccinium macrocarpon
Source: MapMan bin assignment (PLAZA 5.0)

Doa10 E3 ligase complex (7):
vmacro02027, vmacro02402, vmacro15187, vmacro18718, vmacro18772, vmacro19516, vmacro22013

MapMan bin: Protein homeostasis > ubiquitin-proteasome system > N-degron pathways > Ac/N-degron pathway
Identifier: 19.2.1.1
Parent bin: Protein homeostasis > ubiquitin-proteasome system > N-degron pathways
Child terms with annotated genes: Protein homeostasis > ubiquitin-proteasome system > N-degron pathways > Ac/N-degron pathway > Doa10 E3 ubiquitin ligase complex (7)
